Propanoate degradation in Brenneria roseae subsp. americana

Class: Organic acid metabolism. Proteins placed by automatic annotation (unreviewed entries).

Member: aconitate hydratase (EC 4.2.1.3); 2-methylisocitrate dehydratase (EC 4.2.1.99). Genes: acnB (B4923_01085, A0A2U1U265)
  citrate = D-threo-isocitrate [RHEA:10336]
  (2S,3R)-3-hydroxybutane-1,2,3-tricarboxylate = 2-methyl-cis-aconitate + H2O [RHEA:17941]
